phaeogem Chordaria linearis: pyrimidine deoxyribonucleotide phosphorylation
Organism: Chordaria linearis
4 reactions and 24 genes.

1. ATP:dTMP phosphotransferase
   ATP + dTMP => ADP + dTDP  (cytosol)
   Genes: (C_linearis_contig31_8381_1) or (C_linearis_contig112_1543_1)

2. nucleoside diphosphate kinase
   ATP + dTDP => dTTP + ADP  (cytosol)
   Genes: (C_linearis_contig24_6139_1) or (C_linearis_contig11_1340_1) or (C_linearis_contig37_9355_1) or (C_linearis_contig16_3693_1) or (C_linearis_contig10_466_1) or (C_linearis_contig48_11241_1) or (C_linearis_contig69_14227_1) or (C_linearis_contig57_12672_1) or (C_linearis_contig10_623_1) or (C_linearis_contig86_16233_1) or (C_linearis_contig7_14344_1) or (C_linearis_contig4_9945_1) or (C_linearis_contig69_14296_1) or (C_linearis_contig11_1338_1 and C_linearis_contig11_1340_1) or (C_linearis_contig4_9928_1) or (C_linearis_contig6_13161_1) or (C_linearis_contig4_9945_1 and C_linearis_contig48_11241_1) or (C_linearis_contig7_14565_1) or (C_linearis_contig8_15579_1) or (C_linearis_contig37_9353_1) or (C_linearis_contig9_16592_1) or (C_linearis_contig11_1338_1) or (C_linearis_contig35_8992_1) or (C_linearis_contig86_16233_1 and C_linearis_contig57_12672_1)

3. ATP:CMP phosphotransferase
   ATP + dCMP => ADP + dCDP  (cytosol)
   Genes: (C_linearis_contig8_15579_1) or (C_linearis_contig11_1340_1) or (C_linearis_contig37_9353_1) or (C_linearis_contig37_9355_1) or (C_linearis_contig89_16430_1) or (C_linearis_contig7_14344_1) or (C_linearis_contig7_14565_1) or (C_linearis_contig7_14344_1 and C_linearis_contig37_9355_1)

4. nucleoside diphosphate kinase
   ATP + dCDP => ADP + dCTP  (cytosol)
   Genes: (C_linearis_contig4_9945_1) or (C_linearis_contig69_14296_1) or (C_linearis_contig48_11241_1) or (C_linearis_contig10_466_1) or (C_linearis_contig6_13161_1) or (C_linearis_contig7_14565_1) or (C_linearis_contig69_14227_1) or (C_linearis_contig11_1340_1) or (C_linearis_contig57_12672_1) or (C_linearis_contig10_623_1) or (C_linearis_contig37_9355_1) or (C_linearis_contig16_3693_1) or (C_linearis_contig7_14344_1) or (C_linearis_contig4_9928_1) or (C_linearis_contig8_15579_1) or (C_linearis_contig37_9353_1) or (C_linearis_contig9_16592_1) or (C_linearis_contig86_16233_1) or (C_linearis_contig24_6139_1) or (C_linearis_contig11_1338_1) or (C_linearis_contig35_8992_1) or (C_linearis_contig86_16233_1 and C_linearis_contig57_12672_1) or (C_linearis_contig4_9945_1 and C_linearis_contig48_11241_1) or (C_linearis_contig11_1338_1 and C_linearis_contig11_1340_1)

Genes: C_linearis_contig4_9945_1, C_linearis_contig69_14296_1, C_linearis_contig48_11241_1, C_linearis_contig10_466_1, C_linearis_contig6_13161_1, C_linearis_contig7_14565_1, C_linearis_contig69_14227_1, C_linearis_contig11_1340_1, C_linearis_contig57_12672_1, C_linearis_contig10_623_1, C_linearis_contig37_9355_1, C_linearis_contig16_3693_1, C_linearis_contig7_14344_1, C_linearis_contig4_9928_1, C_linearis_contig8_15579_1, C_linearis_contig37_9353_1, C_linearis_contig9_16592_1, C_linearis_contig86_16233_1, C_linearis_contig24_6139_1, C_linearis_contig11_1338_1, C_linearis_contig35_8992_1, C_linearis_contig31_8381_1, C_linearis_contig112_1543_1, C_linearis_contig89_16430_1